MapMan bin: Protein homeostasis > proteolysis > cysteine-type peptidase activities > C1-class protease (Papain)
Species: Tarenaya hassleriana
Database: MapMan bin assignment (PLAZA 5.0)
Identifier: 19.4.1.1
Parent bin: Protein homeostasis > proteolysis > cysteine-type peptidase activities

Genes assigned to this bin (23):
- THA.LOC104798423
- THA.LOC104798962
- THA.LOC104800522
- THA.LOC104801511
- THA.LOC104804306
- THA.LOC104806912
- THA.LOC104807756
- THA.LOC104809980
- THA.LOC104811610
- THA.LOC104812635
- THA.LOC104813739
- THA.LOC104814174
- THA.LOC104814838
- THA.LOC104815908
- THA.LOC104816819
- THA.LOC104818206
- THA.LOC104818207
- THA.LOC104819857
- THA.LOC104820499
- THA.LOC104825363
- THA.LOC104825765
- THA.LOC104825920
- THA.LOC104826431
